Thiamine metabolism in Paeniclostridium sordellii R32977
Subsystem of AGORA2 Paeniclostridium sordellii R32977, a genome-scale metabolic model of Paeniclostridium sordellii R32977, version 2.01. It holds 7 reactions and 10 genes.
Reactions are grouped by the subsystem they have in other AGORA2 strains.

- ATP + L-cysteine + 1-deoxy-D-xylulose 5-phosphate + L-tyrosine => 4-Hydroxy-benzyl alcohol + 4-Methyl-5-(2-phosphoethyl)-thiazole + L-alanine + AMP + Carbon dioxide + Water + proton + Diphosphate in the cytoplasm. thiazole phosphate synthesis, encoded by unknown genes and (Paeniclostridium_sordellii_R32977__.RAST.CDS.2980 or Paeniclostridium_sordellii_R32977__.RAST.CDS.3385 or Paeniclostridium_sordellii_R32977__.RAST.CDS.862 or Paeniclostridium_sordellii_R32977__.RAST.CDS.1853 or Paeniclostridium_sordellii_R32977__.RAST.CDS.3259).
- 2-Methyl-4-amino-5-hydroxymethylpyrimidine diphosphate + 4-Methyl-5-(2-phosphoethyl)-thiazole + proton => Diphosphate + Thiamin monophosphate in the cytoplasm. thiamine-phosphate diphosphorylase (EC 2.5.1.3), encoded by Paeniclostridium_sordellii_R32977__.RAST.CDS.629.
- ATP + Thiamin => AMP + proton + Thiamine diphosphate in the cytoplasm. Thiamin Pyrophosphokinase (Ec 2.7.6.2), encoded by Paeniclostridium_sordellii_R32977__.RAST.CDS.2550.
- Water + Thiamin => 4-Amino-5-hydroxymethyl-2-methylpyrimidine + 4-Methyl-5-(2-hydroxyethyl)-thiazole + proton in the cytoplasm. thiaminase (EC 3.5.99.2), encoded by Paeniclostridium_sordellii_R32977__.RAST.CDS.631.
- 4-Amino-5-hydroxymethyl-2-methylpyrimidine + ATP => 4-Amino-2-methyl-5-phosphomethylpyrimidine + ADP + proton in the cytoplasm. hydroxymethylpyrimidine kinase (ATP) (EC 2.7.1.49), encoded by Paeniclostridium_sordellii_R32977__.RAST.CDS.633.
- 4-Amino-2-methyl-5-phosphomethylpyrimidine + ATP => 2-Methyl-4-amino-5-hydroxymethylpyrimidine diphosphate + ADP in the cytoplasm. phosphomethylpyrimidine kinase (EC 2.7.4.7), encoded by Paeniclostridium_sordellii_R32977__.RAST.CDS.633.
- 4-Methyl-5-(2-hydroxyethyl)-thiazole + ATP => 4-Methyl-5-(2-phosphoethyl)-thiazole + ADP + proton in the cytoplasm. hydroxyethylthiazole kinase (EC 2.7.1.50), encoded by Paeniclostridium_sordellii_R32977__.RAST.CDS.632.